L-leucine biosynthesis in Salmonella bongori serovar 66:z41:- str. SA19983605

Class: Amino-acid biosynthesis. Proteins placed by automatic annotation (unreviewed entries).

Sub-pathway: L-leucine from 3-methyl-2-oxobutanoate
Step 1 of 4: 2-isopropylmalate synthase (EC 2.3.3.13). Genes: leuA (LFZ56_17905, A0A248KD25)
  3-methyl-2-oxobutanoate + acetyl-CoA + H2O = (2S)-2-isopropylmalate + CoA + H(+) [RHEA:21524]
Step 2 of 4: 3-isopropylmalate dehydratase (EC 4.2.1.33). Genes: leuD (LFZ56_17920, A0A248KCI9), leuC (LFZ56_17915, A0A248KD63)
  (2R,3S)-3-isopropylmalate = (2S)-2-isopropylmalate [RHEA:32287]
Step 3 of 4: 3-isopropylmalate dehydrogenase (EC 1.1.1.85). Genes: leuB (LFZ56_17910, A0A248KCR3)
  (2R,3S)-3-isopropylmalate + NAD(+) = 4-methyl-2-oxopentanoate + CO2 + NADH [RHEA:32271]
Step 4 of 4: branched-chain-amino-acid transaminase (EC 2.6.1.42). Genes: ilvE (LFZ56_21670, A0A248KF20)
  L-isoleucine + 2-oxoglutarate = (S)-3-methyl-2-oxopentanoate + L-glutamate [RHEA:24801]
  L-valine + 2-oxoglutarate = 3-methyl-2-oxobutanoate + L-glutamate [RHEA:24813]
  L-leucine + 2-oxoglutarate = 4-methyl-2-oxopentanoate + L-glutamate [RHEA:18321]
